Sphingolipid signaling pathway - Trichechus manatus latirostris (Florida manatee)
KEGG pathway tmu04071
Organism: Trichechus manatus latirostris (Florida manatee) (Eukaryotes > Animals > Mammals > other Eutheria)
Genes are placed on KEGG's reference pathway by orthology. The organism may not use every step.
Class: Environmental Information Processing > Signal transduction

Interactions and regulation (reference wiring, genes placed by orthology):
- Key: -> activation, -| inhibition, => induced expression, =| repressed expression, --- binding, -+- dissociation, ..> indirect effect, -/- lost interaction, ... state change.
- TNF -> TNFRSF1A
- TNFRSF1A -> NSMAF; TRADD
- TRADD -> TRAF2
- TRAF2 -> SPHK1/SPHK2 (indirect effect)
- NSMAF -> SMPD2
- Peroxynitrite -> SMPD1 (indirect effect)
- Adenosine -> ADORA1 group (ADORA1, BDKRB2, OPRD1, 111821252 [ADORA3])
- ADORA1 group -> GNAI2/GNAI1/GNAI3
- GNAI2/GNAI1/GNAI3 -> PLCB3 group (PLCB3, PLCB2, PLCB1, PLCB4)
- PLCB3 group -> PRKCE (indirect effect)
- PRKCE -> SPHK1/SPHK2
- FCER1A/MS4A2/FCER1G --- FYN
- FYN -> GAB2
- GAB2 -> PIK3CA group (PIK3CA, PIK3CB, PIK3CD, PIK3R2, PIK3R1, PIK3R3)
- PIK3CA group -> Phosphatidylinositol-3,4,5-trisphosphate
- Phosphatidylinositol-3,4,5-trisphosphate -> PLD2/PLD1
- PLD2/PLD1 -> SPHK1/SPHK2
- N-Acylsphingosine -> CTSD; MAP3K5; PRKCZ; PPP2CA group (PPP2CA, PPP2CB, PPP2R1B, PPP2R1A, PPP2R2C, PPP2R2B, PPP2R2A, PPP2R2D, PPP2R3A, PPP2R3C, PPP2R3B, PPP2R5B, PPP2R5E, PPP2R5C, PPP2R5A, PPP2R5D)
- MAP3K5 -> MAPK8/MAPK10/MAPK9; MAPK11 group (MAPK11, MAPK12, MAPK14, MAPK13)
- MAPK11 group -> BAX (indirect effect)
- MAPK11 group -| AKT3/AKT2/AKT1
- AKT3/AKT2/AKT1 -> BCL2
- BCL2 --- TP53
- MAPK8/MAPK10/MAPK9 -> BAX (indirect effect)
- CTSD -> BID (indirect effect)
- BID -> BAX
- PRKCZ -| AKT3/AKT2/AKT1
- PPP2CA group -| AKT3/AKT2/AKT1; BCL2 (dephosphorylation)
- KNG1 -> ADORA1 group
- MAPK3/MAPK1 -> SPHK1/SPHK2
- Sphingosine 1-phosphate -> S1PR1; S1PR2; S1PR3; S1PR4; S1PR5
- S1PR2 -> GNAI2/GNAI1/GNAI3; 101347192 [GNAQ]; GNA12/GNA13
- GNAI2/GNAI1/GNAI3 -> HRAS/KRAS/NRAS; PIK3CA group
- HRAS/KRAS/NRAS -> RAF1
- RAF1 -> MAP2K1/MAP2K2 (phosphorylation)
- MAP2K1/MAP2K2 -> MAPK3/MAPK1 (phosphorylation)
- PIK3CA group -> RAC1/RAC2/RAC3
- Phosphatidylinositol-3,4,5-trisphosphate -> PDPK1
- PDPK1 -> AKT3/AKT2/AKT1
- AKT3/AKT2/AKT1 -> NOS3 (phosphorylation)
- NOS3 -> Nitric oxide
- PLCB3 group -> D-myo-Inositol 1,4,5-trisphosphate; Diacylglycerol
- Diacylglycerol -> PRKCA/PRKCB/PRKCG
- 101347192 [GNAQ] -> PLCB3 group
- GNA12/GNA13 -> RHOA
- RHOA -> ROCK2
- ROCK2 -> PTEN; NFKB1/RELA
- S1PR1 -> GNAI2/GNAI1/GNAI3
- S1PR5 -> GNAI2/GNAI1/GNAI3; GNA12/GNA13
- S1PR3 -> GNAI2/GNAI1/GNAI3; 101347192 [GNAQ]; GNA12/GNA13
- S1PR4 -> GNAI2/GNAI1/GNAI3; GNA12/GNA13

Genes:
- SPTLC3 (101342409): serine palmitoyltransferase 3 [K00654; EC 2.3.1.50]
- PIK3CA (101346849): phosphatidylinositol 4,5-bisphosphate 3-kinase catalytic subunit alpha isoform isoform X1 [K00922; EC 2.7.1.153]
- PIK3CB (101358678): phosphatidylinositol 4,5-bisphosphate 3-kinase catalytic subunit beta isoform isoform X1 [K00922; EC 2.7.1.153]
- PIK3CD (101359658): phosphatidylinositol 4,5-bisphosphate 3-kinase catalytic subunit delta isoform isoform X2 [K00922; EC 2.7.1.153]
- PTEN (101355243): phosphatidylinositol-3,4,5-trisphosphate 3-phosphatase and dual-specificity protein phosphatase PTEN [K01110; EC 3.1.3.16, 3.1.3.48, 3.1.3.67]
- PLD2 (101343866): phospholipase D2 [K01115; EC 3.1.4.4]
- PLD1 (101358169): phospholipase D1 isoform X1 [K01115; EC 3.1.4.4]
- CTSD (101346448): cathepsin D [K01379; EC 3.4.23.5]
- SGPL1 (101361203): sphinganine-1-phosphate aldolase [K01634; EC 4.1.2.27]
- BAX (101356564): apoptosis regulator BAX [K02159]
- BCL2 (101347007): apoptosis regulator Bcl-2 isoform X1 [K02161]
- NFKB1 (101351866): nuclear factor NF-kappa-B p105 subunit isoform X1 [K02580]
- PIK3R2 (101343804): phosphatidylinositol 3-kinase regulatory subunit beta [K02649]
- PIK3R1 (101347746): phosphatidylinositol 3-kinase regulatory subunit alpha isoform X1 [K02649]
- PIK3R3 (101351035): phosphatidylinositol 3-kinase regulatory subunit gamma [K02649]
- PRKCA (101348250): protein kinase C alpha type isoform X2 [K02677; EC 2.7.11.13]
- HRAS (101342804): GTPase HRas isoform X2 [K02833]
- TNF (101342656): tumor necrosis factor [K03156]
- TNFRSF1A (101341867): tumor necrosis factor receptor superfamily member 1A [K03158]
- TRADD (101341635): tumor necrosis factor receptor type 1-associated DEATH domain protein [K03171]
- TRAF2 (101354911): TNF receptor-associated factor 2 [K03173; EC 2.3.2.27]
- PPP2R1B (101344236): serine/threonine-protein phosphatase 2A 65 kDa regulatory subunit A beta isoform isoform X3 [K03456]
- PPP2R1A (101347357): serine/threonine-protein phosphatase 2A 65 kDa regulatory subunit A alpha isoform [K03456]
- KNG1 (101352995): kininogen [K03898]
- BDKRB2 (101347252): B2 bradykinin receptor [K03916]
- OPRD1 (101354257): delta-type opioid receptor [K04213]
- ADORA1 (101358747): adenosine receptor A1 [K04265]
- 111821252: adenosine receptor A3-like [K04268]
- S1PR1 (101346522): sphingosine 1-phosphate receptor 1 [K04288]
- S1PR3 (101359833): sphingosine 1-phosphate receptor 3 [K04290]
- S1PR2 (101358936): sphingosine 1-phosphate receptor 2 [K04292]
- S1PR4 (101345635): LOW QUALITY PROTEIN: sphingosine 1-phosphate receptor 4 [K04293]
- S1PR5 (101355962): sphingosine 1-phosphate receptor 5 [K04295]
- GNA12 (101351796): guanine nucleotide-binding protein subunit alpha-12 [K04346]
- PPP2R2C (101343363): protein phosphatase 2, regulatory subunit B, gamma [K04354]
- PPP2R2B (101347198): serine/threonine-protein phosphatase 2A 55 kDa regulatory subunit B beta isoform isoform X1 [K04354]
- PPP2R2A (101352293): serine/threonine-protein phosphatase 2A 55 kDa regulatory subunit B alpha isoform isoform X2 [K04354]
- PPP2R2D (101358479): serine/threonine-protein phosphatase 2A 55 kDa regulatory subunit B delta isoform isoform X1 [K04354]
- RAF1 (101357840): RAF proto-oncogene serine/threonine-protein kinase [K04366; EC 2.7.11.1]
- MAP2K1 (101343332): mitogen-activated protein kinase kinase 1 [K04368; EC 2.7.12.2]
- MAP2K2 (101341078): mitogen-activated protein kinase kinase 2 [K04369; EC 2.7.12.2]
- MAPK3 (101340589): mitogen-activated protein kinase 1/3 [K04371; EC 2.7.11.24]
- MAPK1 (101358526): mitogen-activated protein kinase 1/3 [K04371; EC 2.7.11.24]
- PPP2CA (101350333): serine/threonine-protein phosphatase 2A catalytic subunit alpha isoform isoform X1 [K04382; EC 3.1.3.16]
- PPP2CB (101358337): serine/threonine-protein phosphatase 2A catalytic subunit beta isoform [K04382; EC 3.1.3.16]
- RAC1 (101356054): ras-related C3 botulinum toxin substrate 1 [K04392]
- MAP3K5 (101346612): mitogen-activated protein kinase kinase kinase 5 isoform X1 [K04426; EC 2.7.11.25]
- MAPK8 (101343546): mitogen-activated protein kinase 8/9/10 (c-Jun N-terminal kinase) [K04440; EC 2.7.11.24]
- MAPK10 (101351734): mitogen-activated protein kinase 8/9/10 (c-Jun N-terminal kinase) [K04440; EC 2.7.11.24]
- MAPK9 (101351967): mitogen-activated protein kinase 8/9/10 (c-Jun N-terminal kinase) [K04440; EC 2.7.11.24]
- MAPK11 (101347350): p38 MAP kinase [K04441; EC 2.7.11.24]
- MAPK12 (101352466): p38 MAP kinase [K04441; EC 2.7.11.24]
- MAPK14 (101361614): p38 MAP kinase [K04441; EC 2.7.11.24]
- MAPK13 (101361872): p38 MAP kinase [K04441; EC 2.7.11.24]
- TP53 (101351852): cellular tumor antigen p53 [K04451]
- AKT3 (101350197): RAC serine/threonine-protein kinase [K04456; EC 2.7.11.1]
- AKT2 (101356099): RAC serine/threonine-protein kinase [K04456; EC 2.7.11.1]
- AKT1 (101360493): RAC serine/threonine-protein kinase [K04456; EC 2.7.11.1]
- RHOA (101356840): transforming protein RhoA [K04513]
- GNAI2 (101341952): guanine nucleotide-binding protein G(i) subunit alpha-2 isoform X1 [K04630]
- GNAI1 (101343271): guanine nucleotide-binding protein G(i) subunit alpha-1 [K04630]
- GNAI3 (101346092): guanine nucleotide-binding protein G(k) subunit alpha [K04630]
- 101347192: guanine nucleotide-binding protein G(q) subunit alpha [K04634]
- GNA13 (101346987): guanine nucleotide-binding protein subunit alpha-13 [K04639]
- CERS1 (101347699): sphingoid base N-stearoyltransferase [K04710; EC 2.3.1.299]
- SGPP1 (101350524): sphingosine-1-phosphate phosphatase 1 [K04716; EC 3.1.3.114]
- SGPP2 (101356122): sphingosine-1-phosphate phosphotase 2 [K04717; EC 3.1.3.114]
- SPHK1 (101349439): sphingosine kinase 1 [K04718; EC 2.7.1.91]
- SPHK2 (101357482): sphingosine kinase 2 [K04718; EC 2.7.1.91]
- BID (101356396): BH3-interacting domain death agonist [K04726]
- RELA (101361706): transcription factor p65 [K04735]
- ABCC1 (101342579): multidrug resistance-associated protein 1 [K05665; EC 7.6.2.3]
- FYN (101340362): tyrosine-protein kinase Fyn isoform X2 [K05703; EC 2.7.10.2]
- PLCB3 (101344242): 1-phosphatidylinositol 4,5-bisphosphate phosphodiesterase beta-3 [K05858; EC 3.1.4.11]
- PLCB2 (101349967): 1-phosphatidylinositol 4,5-bisphosphate phosphodiesterase beta-2 isoform X1 [K05858; EC 3.1.4.11]
- PLCB1 (101352296): 1-phosphatidylinositol 4,5-bisphosphate phosphodiesterase beta-1 isoform X1 [K05858; EC 3.1.4.11]
- PLCB4 (101361375): 1-phosphatidylinositol 4,5-bisphosphate phosphodiesterase beta-4 [K05858; EC 3.1.4.11]
- PDPK1 (101353040): 3-phosphoinositide-dependent protein kinase 1 [K06276; EC 2.7.11.1]
- KRAS (101347525): GTPase KRas isoform X3 [K07827]
- NRAS (101344230): GTPase NRas isoform X1 [K07828]
- RAC2 (101355428): Ras-related C3 botulinum toxin substrate 2 [K07860]
- RAC3 (101360313): Ras-related C3 botulinum toxin substrate 3 [K07861]
- FCER1G (101357860): high affinity immunoglobulin epsilon receptor subunit gamma [K07983]
- FCER1A (105756960): high affinity immunoglobulin epsilon receptor subunit alpha [K08089]
- MS4A2 (101342552): high affinity immunoglobulin epsilon receptor subunit beta [K08090]
- GAB2 (101346505): GRB2-associated-binding protein 2 [K08091]
- PPP2R3A (101353925): serine/threonine-protein phosphatase 2A regulatory subunit B'' subunit alpha isoform X1 [K11583]
- PPP2R3C (101356463): serine/threonine-protein phosphatase 2A regulatory subunit B'' subunit gamma isoform X1 [K11583]
- PPP2R3B (101360090): serine/threonine-protein phosphatase 2A regulatory subunit B'' subunit beta [K11583]
- PPP2R5B (101345308): serine/threonine-protein phosphatase 2A 56 kDa regulatory subunit beta isoform [K11584]
- PPP2R5E (101349860): serine/threonine-protein phosphatase 2A 56 kDa regulatory subunit epsilon isoform isoform X1 [K11584]
- PPP2R5C (101350461): serine/threonine-protein phosphatase 2A 56 kDa regulatory subunit gamma isoform isoform X4 [K11584]
- PPP2R5A (101353776): serine/threonine-protein phosphatase 2A 56 kDa regulatory subunit alpha isoform [K11584]
- PPP2R5D (101355704): serine/threonine-protein phosphatase 2A 56 kDa regulatory subunit delta isoform [K11584]
- ASAH1 (101359387): acid ceramidase [K12348; EC 3.5.1.23]
- ASAH2 (101345677): neutral ceramidase [K12349; EC 3.5.1.23]
- SMPD1 (101350928): sphingomyelin phosphodiesterase [K12350; EC 3.1.4.12]
- SMPD2 (101356611): sphingomyelin phosphodiesterase 2 [K12351; EC 3.1.4.12]
- NOS3 (101356953): nitric oxide synthase, endothelial isoform X1 [K13242; EC 1.14.13.39]
- ROCK2 (101345959): Rho-associated protein kinase 2 [K17388; EC 2.7.11.39]
- PRKCE (101349247): novel protein kinase C epsilon type [K18050; EC 2.7.11.13]
- PRKCZ (101350086): protein kinase C zeta type isoform X1 [K18952; EC 2.7.11.13]
- NSMAF (101349528): factor associated with neutral sphingomyelinase activation [K18953]
- PRKCB (101356454): classical protein kinase C beta type [K19662; EC 2.7.11.13]
- PRKCG (101351254): classical protein kinase C gamma type [K19663; EC 2.7.11.13]
- CERS3 (101341813): very-long-chain ceramide synthase / ultra-long-chain ceramide synthase [K24622; EC 2.3.1.297, 2.3.1.298]
